Malonyl-CoA biosynthesis in Planococcus maritimus

Class: Lipid metabolism. Proteins placed by automatic annotation (unreviewed entries).

Sub-pathway: malonyl-CoA from acetyl-CoA
Step 1 of 1: biotin carboxylase (EC 6.3.4.14). Genes: accC (H1Q58_07695, A0A7D7MKA8)
  N(6)-biotinyl-L-lysyl-[protein] + hydrogencarbonate + ATP = N(6)-carboxybiotinyl-L-lysyl-[protein] + ADP + phosphate + H(+) [RHEA:13501]
Step 1 of 1: acetyl-CoA carboxytransferase (EC 2.1.3.15). Genes: accA (H1Q58_06570, A0A7D7RFR6), accD (H1Q58_06565, A0A7D7RQC6)
  N(6)-carboxybiotinyl-L-lysyl-[protein] + acetyl-CoA = N(6)-biotinyl-L-lysyl-[protein] + malonyl-CoA [RHEA:54728]
